# Alanine, aspartate and glutamate metabolism - Rhizobium sophoriradicis CC511
KEGG pathway rsop00250
Organism: Rhizobium sophoriradicis CC511 (Prokaryotes > Bacteria > Alphaproteobacteria > Hyphomicrobiales)
Projected from a reference pathway through KEGG orthologs, so not all of it need apply to this organism.
Only part of this genome's gene assignments is listed here.
Class: Metabolism > Amino acid metabolism

## Reactions
- L-Glutamate <=> Ammonia + 2-Oxoglutarate. L-Glutamate + NADP+ + H2O <=> 2-Oxoglutarate + Ammonia + NADPH + H+ (R00248, EC 1.4.1.13). Catalysed by glutamate synthase (NADPH) large chain: gltB (N2597_17265); glutamate synthase (NADPH) small chain: N2597_17260.
- L-Glutamine + 2-Oxoglutarate => L-Glutamate. 2 L-Glutamate + NADP+ <=> L-Glutamine + 2-Oxoglutarate + NADPH + H+ (R00114, EC 1.4.1.13). Catalysed by glutamate synthase (NADPH) large chain: gltB; glutamate synthase (NADPH) small chain: N2597_17260.
- L-Glutamine => Ammonia + L-Glutamate. L-Glutamine + H2O <=> L-Glutamate + Ammonia (R00256, EC 6.3.5.5). Catalysed by carbamoyl-phosphate synthase large subunit: carB (N2597_13990); carbamoyl-phosphate synthase small subunit: carA (N2597_13930).
- L-Glutamine => Carbamoyl phosphate. 2 ATP + L-Glutamine + HCO3- + H2O <=> 2 ADP + Orthophosphate + L-Glutamate + Carbamoyl phosphate (R00575, EC 6.3.5.5). Catalysed by carbamoyl-phosphate synthase large subunit: carB; carbamoyl-phosphate synthase small subunit: carA.
- L-Glutamine => 5-Phosphoribosylamine. 5-Phosphoribosylamine + Diphosphate + L-Glutamate <=> L-Glutamine + 5-Phospho-alpha-D-ribose 1-diphosphate + H2O (R01072, EC 2.4.2.14). Catalysed by amidophosphoribosyltransferase: purF (N2597_05575).
- (S)-1-Pyrroline-5-carboxylate <=> L-Glutamate. (S)-1-Pyrroline-5-carboxylate + NAD+ + 2 H2O <=> L-Glutamate + NADH + H+ (R00707, EC 1.2.1.88). Catalysed by RHH-type transcriptional regulator, proline utilization regulon repressor / proline dehydrogenase / delta 1-pyrroline-5-carboxylate dehydrogenase: putA (N2597_27750).
- (S)-1-Pyrroline-5-carboxylate <=> L-Glutamate. (S)-1-Pyrroline-5-carboxylate + NADP+ + 2 H2O <=> L-Glutamate + NADPH + H+ (R00708, EC 1.2.1.88). Catalysed by RHH-type transcriptional regulator, proline utilization regulon repressor / proline dehydrogenase / delta 1-pyrroline-5-carboxylate dehydrogenase: putA.
- L-Aspartate => Fumarate. L-Aspartate <=> Fumarate + Ammonia (R00490, EC 4.3.1.1). Catalysed by aspartate ammonia-lyase: aspA (N2597_30145).
- N6-(1,2-Dicarboxyethyl)-AMP => Fumarate. N6-(1,2-Dicarboxyethyl)-AMP <=> Fumarate + AMP (R01083, EC 4.3.2.2). Catalysed by adenylosuccinate lyase: purB (N2597_10100).
- L-Aspartate => N-Carbamoyl-L-aspartate. Carbamoyl phosphate + L-Aspartate <=> Orthophosphate + N-Carbamoyl-L-aspartate (R01397, EC 2.1.3.2). Catalysed by aspartate carbamoyltransferase catalytic subunit: N2597_06585.
- N-(L-Arginino)succinate => Fumarate. N-(L-Arginino)succinate <=> Fumarate + L-Arginine (R01086, EC 4.3.2.1). Catalysed by argininosuccinate lyase: argH (N2597_18420).
